N-acetylmuramate degradation in Mammaliicoccus stepanovicii

Class: Amino-sugar metabolism. Proteins placed by automatic annotation (unreviewed entries).

Member: N-acetylmuramic acid 6-phosphate etherase (EC 4.2.1.126). Genes: murQ (SAMEA4384403_00300, A0A239YFK3)
  N-acetyl-D-muramate 6-phosphate + H2O = N-acetyl-D-glucosamine 6-phosphate + (R)-lactate [RHEA:26410]
